FMN biosynthesis in Segatella oris C735

Class: Cofactor biosynthesis. Proteins placed by automatic annotation (unreviewed entries).

Sub-pathway: FMN from riboflavin (ATP route)
Step 1 of 1: riboflavin kinase (EC 2.7.1.26); FAD synthase (EC 2.7.7.2). Genes: HMPREF0665_02676 (D7NGG0)
  riboflavin + ATP = FMN + ADP + H(+) [RHEA:14357]
  FMN + ATP + H(+) = FAD + diphosphate [RHEA:17237]
